Chromatin organisation > nucleosome remodeling > SWI/SNF chromatin remodeling complexes > MINU-associated complex > component *(PSA1/MIS)
Solanum tuberosum, MapMan bin assignment (Mercator4 v7, UniTato)

Identifier: 11.4.1.4.6
Parent bin: Chromatin organisation > nucleosome remodeling > SWI/SNF chromatin remodeling complexes > MINU-associated complex

Genes assigned to this bin (2):
- Soltu.DM.08G023340
- Soltu.DM.08G023330
